# Protein translocation > peroxisome > importomer translocation system > cargo-receptor system > component Pex5

Organism: Fragaria vesca
Source: MapMan bin assignment (PLAZA 5.0)

Genes assigned to this bin (1):
- FvH4_3g41350

Identifier: 23.4.1.1.1
Parent bin: Protein translocation > peroxisome > importomer translocation system > cargo-receptor system
